EMBL GEMs Polynucleobacter necessarius STIR1: Glycine, serine, alanine, and threonine metabolism
Organism: Polynucleobacter necessarius STIR1
3 reactions and 2 genes.
The model file names no subsystems; reactions are grouped by the subsystem or pathway that their identifiers have in BiGG, VMH, KEGG or MetaCyc, so a group may be only a fragment of its pathway.

reaction | equation | compartment | EC | gene rule | PMID
HSDx | L-Homoserine + NAD+ <-> L-Aspartate 4-semialdehyde + H+ + NADH | cytosol | 1.1.1.3 | WP_012357484.1 | -
THRA2i: L-allo-Threonine Aldolase | L-Allo-threonine -> Acetaldehyde + Glycine | cytosol | 4.1.2.5 | WP_012357367.1 | -
THRAi: Threonine aldolase | L-Threonine -> Acetaldehyde + Glycine | cytosol | 4.1.2.5 | WP_012357367.1 | -